Upstream protein: Ppp1r10
Organism: Rattus norvegicus (translated from human by orthology)
Modification: phosphorylation
Evidence: text mining, prediction, high-throughput screens or automatic expansion of pathway diagrams; not curated as such by hand; the effect may be indirect
Protein name: Serine/threonine-protein phosphatase 1 regulatory subunit 10

Proteins and sites reported downstream:
1. Rb1: Ser772 [REACH; PMID 25483096]